maker-scaffold1882-snap-gene-2.32 targets
Eragrostis tef, PlantRegMap

Method: promoter scan with the factor's binding motif, no further support

Genes with the motif in their promoter (241):
maker-scaffold2660-augustus-gene-2.11, maker-scaffold1611-augustus-gene-0.32, maker-scaffold458-augustus-gene-0.30, snap_masked-scaffold8086-abinit-gene-0.13, maker-scaffold4443-augustus-gene-1.21, maker-scaffold2112-augustus-gene-1.34, maker-scaffold115-snap-gene-0.32, maker-scaffold269-augustus-gene-0.38, maker-scaffold7971-augustus-gene-0.18, maker-scaffold5625-augustus-gene-0.33, maker-scaffold3854-snap-gene-0.41, maker-scaffold1075-snap-gene-0.34, maker-scaffold5926-snap-gene-1.52, maker-scaffold1728-snap-gene-1.38, maker-scaffold11639-augustus-gene-0.46, maker-scaffold17692-snap-gene-0.16, augustus_masked-scaffold1044-abinit-gene-1.9, maker-scaffold762-augustus-gene-2.36, maker-scaffold2583-snap-gene-0.33, maker-scaffold8547-augustus-gene-0.25, snap_masked-scaffold2617-abinit-gene-0.36, maker-C8384667-augustus-gene-0.2, maker-scaffold4175-snap-gene-1.36, maker-scaffold2244-augustus-gene-2.27, maker-scaffold1757-augustus-gene-1.48,
maker-scaffold3677-augustus-gene-0.31, augustus_masked-scaffold6051-abinit-gene-0.9, maker-scaffold14489-augustus-gene-0.26, maker-scaffold2397-snap-gene-2.53, maker-scaffold3651-snap-gene-1.13, maker-scaffold6655-augustus-gene-0.15, maker-scaffold8939-augustus-gene-0.18, maker-scaffold5350-snap-gene-0.56, maker-scaffold5185-augustus-gene-0.8, maker-scaffold8032-snap-gene-1.34, augustus_masked-scaffold4556-abinit-gene-0.4, maker-scaffold1421-augustus-gene-0.31, maker-scaffold1981-augustus-gene-0.27, maker-scaffold105-augustus-gene-6.34, maker-scaffold2981-snap-gene-2.15, maker-scaffold714-snap-gene-1.59, maker-scaffold9219-snap-gene-0.21, maker-scaffold13177-augustus-gene-0.37, maker-scaffold5251-augustus-gene-0.10, maker-scaffold14978-augustus-gene-0.2, maker-scaffold5688-snap-gene-0.8, maker-scaffold1016-snap-gene-0.23, maker-scaffold3081-augustus-gene-0.27, snap_masked-scaffold1508-abinit-gene-0.14, maker-scaffold972-snap-gene-1.27,
maker-scaffold1050-snap-gene-0.50, snap_masked-scaffold2344-abinit-gene-0.16, maker-scaffold8989-snap-gene-0.1, maker-scaffold2411-snap-gene-0.14, maker-scaffold3542-snap-gene-0.29, maker-scaffold4860-augustus-gene-0.29, maker-scaffold5644-augustus-gene-0.33, maker-scaffold2575-snap-gene-0.29, maker-scaffold7689-augustus-gene-0.51, augustus_masked-scaffold4557-abinit-gene-1.5, maker-scaffold3571-augustus-gene-0.21, augustus_masked-scaffold12065-abinit-gene-0.0, maker-scaffold4349-snap-gene-1.45, maker-scaffold3050-snap-gene-0.31, maker-scaffold3737-snap-gene-1.14, augustus_masked-scaffold5062-abinit-gene-2.0, maker-scaffold330-augustus-gene-0.39, maker-scaffold231-augustus-gene-0.32, maker-scaffold143-snap-gene-0.25, maker-scaffold1506-augustus-gene-0.17, maker-scaffold688-snap-gene-0.26, maker-scaffold629-augustus-gene-1.31, maker-scaffold2868-snap-gene-1.54, maker-scaffold5502-snap-gene-0.21, snap_masked-scaffold1697-abinit-gene-1.25,
maker-scaffold7400-augustus-gene-0.13, maker-scaffold6371-snap-gene-0.12, maker-scaffold1603-augustus-gene-0.30, maker-scaffold7874-augustus-gene-1.25, maker-scaffold2868-snap-gene-0.40, maker-scaffold4940-snap-gene-0.36, maker-scaffold3522-snap-gene-1.62, maker-scaffold1275-snap-gene-1.37, maker-scaffold409-snap-gene-2.58, maker-scaffold559-augustus-gene-0.29, maker-scaffold3316-snap-gene-0.40, snap_masked-scaffold16502-abinit-gene-0.0, maker-scaffold6207-snap-gene-0.34, maker-scaffold4145-snap-gene-1.21, maker-scaffold2872-snap-gene-0.13, maker-scaffold8756-augustus-gene-0.12, maker-scaffold2876-augustus-gene-1.28, maker-scaffold1344-snap-gene-1.52, maker-scaffold3057-snap-gene-1.25, maker-scaffold4100-snap-gene-0.28, maker-scaffold1346-augustus-gene-3.42, maker-C8406791-augustus-gene-0.2, maker-scaffold3965-snap-gene-0.23, maker-scaffold535-augustus-gene-1.20, maker-scaffold202-snap-gene-1.38,
maker-scaffold5853-snap-gene-0.18, maker-scaffold1028-augustus-gene-2.36, snap_masked-scaffold5601-abinit-gene-2.13, maker-scaffold3506-augustus-gene-0.31, maker-scaffold1429-snap-gene-2.51, maker-scaffold493-snap-gene-1.44, maker-scaffold4926-augustus-gene-0.29, snap_masked-scaffold4155-abinit-gene-0.6, augustus_masked-scaffold1462-abinit-gene-0.0, maker-scaffold442-augustus-gene-1.38, augustus_masked-scaffold1173-abinit-gene-0.7, maker-scaffold3338-augustus-gene-1.22, maker-scaffold4145-augustus-gene-1.19, augustus_masked-scaffold7349-abinit-gene-0.0, maker-scaffold9590-snap-gene-0.27, maker-scaffold5311-augustus-gene-1.26, maker-scaffold803-augustus-gene-1.57, maker-scaffold3942-snap-gene-0.35, maker-scaffold100-snap-gene-1.60, maker-scaffold1985-augustus-gene-0.30, maker-scaffold8589-snap-gene-0.20, maker-scaffold1304-augustus-gene-0.36, maker-scaffold2566-augustus-gene-0.32, maker-scaffold2346-snap-gene-0.0, maker-scaffold282-augustus-gene-1.32,
maker-scaffold613-snap-gene-0.40, snap_masked-scaffold6192-abinit-gene-0.14, maker-scaffold5055-augustus-gene-0.7, maker-scaffold972-snap-gene-1.26, maker-scaffold4087-augustus-gene-0.29, augustus_masked-scaffold8934-abinit-gene-2.0, maker-scaffold1697-snap-gene-2.52, maker-scaffold1026-snap-gene-0.25, maker-scaffold6776-augustus-gene-0.22, maker-scaffold2045-augustus-gene-3.46, augustus_masked-scaffold8372-abinit-gene-1.0, maker-scaffold5322-snap-gene-1.53, maker-scaffold630-augustus-gene-2.39, maker-scaffold4236-snap-gene-0.8, maker-scaffold16311-augustus-gene-0.4, maker-scaffold2422-snap-gene-2.48, maker-scaffold13011-augustus-gene-0.12, maker-scaffold9653-augustus-gene-0.13, maker-scaffold2301-augustus-gene-1.48, snap_masked-scaffold2707-abinit-gene-0.17, maker-scaffold5497-augustus-gene-0.16, maker-scaffold119-snap-gene-1.47, maker-scaffold4163-augustus-gene-1.32, maker-scaffold1135-snap-gene-0.50, maker-scaffold2177-snap-gene-0.24,
maker-scaffold4833-augustus-gene-0.18, augustus_masked-scaffold404-abinit-gene-4.11, maker-scaffold1228-snap-gene-0.5, maker-scaffold7156-augustus-gene-0.36, maker-scaffold10107-snap-gene-0.26, maker-scaffold582-snap-gene-0.35, maker-scaffold3602-snap-gene-0.40, maker-scaffold3754-augustus-gene-0.36, maker-scaffold2662-augustus-gene-1.34, maker-scaffold3984-snap-gene-0.0, maker-scaffold4546-snap-gene-0.44, maker-scaffold20-augustus-gene-1.41, maker-scaffold525-augustus-gene-2.27, maker-scaffold1497-snap-gene-1.22, snap_masked-scaffold11114-abinit-gene-0.33, snap_masked-scaffold4618-abinit-gene-0.3, maker-scaffold3095-augustus-gene-0.21, maker-scaffold2778-augustus-gene-1.15, maker-scaffold14408-augustus-gene-0.7, maker-scaffold655-snap-gene-0.32, maker-scaffold1315-augustus-gene-0.25, maker-scaffold390-augustus-gene-2.57, maker-scaffold4264-augustus-gene-0.27, snap_masked-scaffold9276-abinit-gene-1.14, snap_masked-scaffold8055-abinit-gene-0.15,
maker-scaffold3293-augustus-gene-0.52, maker-scaffold2070-snap-gene-0.51, maker-scaffold4897-snap-gene-0.25, maker-scaffold4519-snap-gene-1.45, snap_masked-scaffold9860-abinit-gene-0.18, augustus_masked-scaffold1084-abinit-gene-1.10, maker-scaffold1476-snap-gene-0.47, maker-scaffold3312-augustus-gene-1.31, maker-scaffold2209-augustus-gene-0.30, augustus_masked-scaffold1976-abinit-gene-1.9, augustus_masked-scaffold5475-abinit-gene-0.7, maker-scaffold5655-snap-gene-0.42, augustus_masked-scaffold5207-abinit-gene-0.2, maker-scaffold2045-augustus-gene-2.46, snap_masked-scaffold3223-abinit-gene-1.40, maker-scaffold7156-augustus-gene-0.43, maker-scaffold8108-snap-gene-0.11, maker-scaffold3193-snap-gene-0.29, maker-scaffold1058-augustus-gene-0.8, snap_masked-scaffold2209-abinit-gene-1.20, maker-scaffold1327-augustus-gene-1.39, maker-scaffold1039-snap-gene-0.53, snap_masked-scaffold6727-abinit-gene-0.10, maker-scaffold209-augustus-gene-0.28, maker-scaffold827-snap-gene-1.19,
maker-scaffold181-snap-gene-3.39, maker-scaffold21582-snap-gene-0.2, maker-scaffold7431-snap-gene-0.40, maker-scaffold2368-augustus-gene-1.45, maker-scaffold16796-augustus-gene-0.9, maker-scaffold2318-snap-gene-1.44, maker-scaffold8332-snap-gene-0.37, snap_masked-scaffold3790-abinit-gene-0.13, maker-scaffold1739-augustus-gene-0.28, maker-scaffold616-snap-gene-2.60, maker-scaffold3524-snap-gene-1.40, augustus_masked-scaffold1282-abinit-gene-0.5, augustus_masked-scaffold8360-abinit-gene-0.5, maker-scaffold9725-augustus-gene-0.27, maker-scaffold3847-snap-gene-0.15, maker-scaffold2255-augustus-gene-0.8, snap_masked-scaffold1585-abinit-gene-1.32, maker-scaffold8069-augustus-gene-0.11, snap_masked-scaffold13239-abinit-gene-0.12, maker-scaffold2244-snap-gene-2.43, maker-scaffold3280-augustus-gene-1.35, snap_masked-C8480515-abinit-gene-0.0, maker-scaffold8077-augustus-gene-1.42, maker-scaffold4700-snap-gene-0.16, maker-scaffold4552-augustus-gene-1.19,
maker-scaffold9480-snap-gene-0.28, maker-scaffold15187-snap-gene-0.18, maker-scaffold5214-augustus-gene-0.32, maker-scaffold159-augustus-gene-1.42, maker-scaffold1152-snap-gene-0.37, maker-scaffold18165-snap-gene-0.6, augustus_masked-scaffold6040-abinit-gene-1.2, maker-scaffold1342-snap-gene-0.25, maker-scaffold1559-augustus-gene-0.19, maker-scaffold4107-snap-gene-1.28, maker-scaffold2449-augustus-gene-0.37, maker-scaffold4264-snap-gene-1.37, maker-scaffold5929-snap-gene-0.34, snap_masked-scaffold10777-abinit-gene-0.0, maker-scaffold5006-snap-gene-0.23, maker-scaffold13194-augustus-gene-0.27
